GDP-L-fucose biosynthesis I (from GDP-D-mannose)

Organism: Malus domestica
Source: Plant Reactome R-MDO-1119620

Inferred computationally, by protein orthology, from the curated rice pathway; names of forms and residue numbers follow that pathway's proteins.

Parent pathway: Carbohydrate metabolism

Steps in order:

Reaction 1: GDP-mannose 4,6-dehydratase
Equation: GDP-Man [cytosol] -> H2O [cytosol] + GDP-4-dehydro-6-deoxy-D-mannose [cytoplasm]
Enzyme or catalyst: GDP-mannose 4,6-dehydratase [Golgi membrane], GDP-mannose 4,6-dehydratase activity (EC 4.2.1.47)
Where:
  GDP-Man = GDP-alpha-D-mannose(2-)
  GDP-4-dehydro-6-deoxy-D-mannose = GDP-4-dehydro-6-deoxy-alpha-D-mannose
  GDP-mannose 4,6-dehydratase = any of LOC103424268, Homologues of UDP-glucuronate 4-epimerase (LOC_OS02G54890.1), Homologues of NAD dependent epimerase/dehydratase family protein (LOC_OS08G03570.1), Homologues of NAD dependent epimerase/dehydratase family domain containing protein (LOC_OS03G16980.1), Homologues of UDP-glucuronate 4-epimerase (LOC_OS03G14540.1), Homologues of UEL-1, Homologues of NAD dependent epimerase/dehydratase family domain containing protein (LOC_OS03G17000.1), LOC103428773
  Homologues of UDP-glucuronate 4-epimerase (LOC_OS02G54890.1) = any of LOC103435476, LOC103425033
  Homologues of NAD dependent epimerase/dehydratase family protein (LOC_OS08G03570.1) = any of LOC103446079, MD09G0119000, LOC103405106, LOC114824978
  Homologues of NAD dependent epimerase/dehydratase family domain containing protein (LOC_OS03G16980.1) = any of LOC103434930, LOC103417739
  Homologues of UDP-glucuronate 4-epimerase (LOC_OS03G14540.1) = any of MD07G0098400, LOC103418498, MD07G0098600
  Homologues of UEL-1 = any of LOC103446079, MD09G0119000, LOC103405106, LOC114824978
  Homologues of NAD dependent epimerase/dehydratase family domain containing protein (LOC_OS03G17000.1) = any of MD17G0123200, MD09G0133700, LOC103443306, LOC103443206, LOC103456084
Next: step 2

Reaction 2: GDP-L-fucose synthase
Equation: NADPH [cytosol] + GDP-4-dehydro-6-deoxy-D-mannose [cytoplasm] -> NADP+ [cytosol] + GDP-Fuc [cytosol]
Enzyme or catalyst: Homologues of synthase (LOC_OS06G44270.1) [cytosol], GDP-L-fucose synthase activity (EC 1.1.1.271)
Where:
  GDP-Fuc = GDP-L-fucose
  Homologues of synthase (LOC_OS06G44270.1) = any of LOC103427409, LOC103430014

Participating genes (20): LOC103405106, LOC103417739, LOC103418498, LOC103424268, LOC103425033, LOC103427409, LOC103428773, LOC103430014, LOC103434930, LOC103435476, LOC103443206, LOC103443306, LOC103446079, LOC103456084, LOC114824978, MD07G0098400, MD07G0098600, MD09G0119000, MD09G0133700, MD17G0123200